Histidine metabolism in Prevotella ruminicola 23
Subsystem of AGORA2 Prevotella ruminicola 23, a genome-scale metabolic model of Prevotella ruminicola 23, version 2.01. It holds 12 reactions and 9 genes.
Reactions are grouped by the subsystem they have in other AGORA2 strains.

1. ATP phosphoribosyltransferase, EC 2.4.2.17
   ATP + 5-Phospho-alpha-D-ribose 1-diphosphate → Diphosphate + 1-(5-Phosphoribosyl)-ATP  (cytoplasm)
   Genes: 264731.4.375_1.peg

2. phosphoribosyl-ATP pyrophosphatase, EC 3.6.1.31
   Water + 1-(5-Phosphoribosyl)-ATP → proton + Diphosphate + 1-(5-Phosphoribosyl)-AMP  (cytoplasm)
   Genes: 264731.4.463_5_4.peg

3. phosphoribosyl-AMP cyclohydrolase, EC 3.5.4.19
   Water + 1-(5-Phosphoribosyl)-AMP → 1-(5-Phosphoribosyl)-5-[(5-phosphoribosylamino)methylideneamino]imidazole-4-carboxamide  (cytoplasm)
   Genes: 264731.4.463_5_4.peg

4. 1-(5-phosphoribosyl)-5-[(5-phosphoribosylamino)methylideneamino)imidazole-4-carboxamide isomerase, EC 5.3.1.16
   1-(5-Phosphoribosyl)-5-[(5-phosphoribosylamino)methylideneamino]imidazole-4-carboxamide ⇌ 5-[(5-phospho-1-deoxyribulos-1-ylamino)methylideneamino]-1-(5-phosphoribosyl)imidazole-4-carboxamide  (cytoplasm)
   Genes: 264731.4.465_6.peg

5. Imidazole-glycerol-3-phosphate synthase, EC 2.4.2.-
   L-glutamine + 5-[(5-phospho-1-deoxyribulos-1-ylamino)methylideneamino]-1-(5-phosphoribosyl)imidazole-4-carboxamide → 5-Amino-1-(5-Phospho-D-ribosyl)imidazole-4-carboxamide + D-erythro-1-(Imidazol-4-yl)glycerol 3-phosphate + L-glutamate + proton  (cytoplasm)
   Genes: 264731.4.466_7.peg

6. imidazoleglycerol-phosphate dehydratase, EC 4.2.1.19
   D-erythro-1-(Imidazol-4-yl)glycerol 3-phosphate → Water + 3-(Imidazol-4-yl)-2-oxopropyl phosphate  (cytoplasm)
   Genes: 264731.4.438_11_8.peg

7. Histidinol-phosphate aminotransferase (EC 2.6.1.9)
   2-Oxoglutarate + L-Histidinol phosphate ⇌ L-glutamate + 3-(Imidazol-4-yl)-2-oxopropyl phosphate  (cytoplasm)
   Genes: 264731.4.373_9.peg

8. formimidoylglutamase, EC 3.5.3.8
   N-Formimidoyl-L-glutamate + Water + proton → Formamide + L-glutamate  (cytoplasm)
   Genes: g.559.peg.825

9. histidinol-phosphatase, EC 3.1.3.15
   Water + L-Histidinol phosphate → L-Histidinol + hydrogenphosphate  (cytoplasm)
   Genes: 264731.4.438_11_8.peg

10. histidinol dehydrogenase, EC 1.1.1.23
   Water + L-Histidinol + 2 Nicotinamide adenine dinucleotide → 3 proton + L-histidine + 2 Nicotinamide adenine dinucleotide - reduced  (cytoplasm)
   Genes: 264731.4.374_15.peg

11. L-histidinol:NAD+ oxidoreductase
   L-Histidinol + Nicotinamide adenine dinucleotide ⇌ proton + L-Histidinal + Nicotinamide adenine dinucleotide - reduced  (cytoplasm)
   Genes: g.559.peg.2428 or g.559.peg.2428

12. L-histidinal:NAD+ oxidoreductase
   Water + L-Histidinal + Nicotinamide adenine dinucleotide → 2 proton + L-histidine + Nicotinamide adenine dinucleotide - reduced  (cytoplasm)
   Genes: g.559.peg.2428 or g.559.peg.2428